Organism: Chlamydomonas reinhardtii
Source: MapMan bin assignment (PLAZA 5.0)

Genes assigned to this bin (2):
- CHLRE_06g260700v5 (uncharacterized protein)
- CHLRE_10g448450v5 (uncharacterized protein)

MapMan bin: Solute transport > carrier-mediated transport > APC superfamily > NCS-2 family > purine transporter (AZG)
Identifier: 24.2.3.3.1
Parent bin: Solute transport > carrier-mediated transport > APC superfamily > NCS-2 family
